UMP biosynthesis via salvage pathway in Gymnorhina tibicen

Class: Pyrimidine metabolism. Proteins placed by automatic annotation (unreviewed entries).

Sub-pathway: UMP from uridine
Step 1 of 1: uridine/cytidine kinase (EC 2.7.1.48). Genes: Uckl1_0 (GYMTIB_R14334, A0A7L1ASZ1), Uck2 (GYMTIB_R06812, A0A7L1AW08), Uckl1_1 (GYMTIB_R02155, A0A7L1AYU0)
  uridine + ATP = UMP + ADP + H(+) [RHEA:16825]
  cytidine + ATP = CMP + ADP + H(+) [RHEA:24674]
Step 1 of 1: uridine/cytidine kinase (EC 2.7.1.48). Genes: Uck1 (GYMTIB_R04969, A0A7L1BCG0)
  cytidine + ATP = CMP + ADP + H(+) [RHEA:24674]
  uridine + ATP = UMP + ADP + H(+) [RHEA:16825]

Sub-pathway: uracil from uridine (phosphorylase route)
Step 1 of 1: uridine phosphorylase (EC 2.4.2.3); pyrimidine-nucleoside phosphorylase (EC 2.4.2.2). Genes: Upp2 (GYMTIB_R09869, A0A7L1ALS1), Upp1 (GYMTIB_R02333, A0A7L1BHM6)
  uridine + phosphate = alpha-D-ribose 1-phosphate + uracil [RHEA:24388]
